Pathway: Sulfur metabolism - Paraburkholderia pallida
KEGG pathway ppai00920
Organism: Paraburkholderia pallida (Prokaryotes > Bacteria > Betaproteobacteria > Paraburkholderia)
Genes are placed on KEGG's reference pathway by orthology. The organism may not use every step.
Class: Metabolism > Energy metabolism

Sulfur is an essential element for life and the metabolism of organic sulfur compounds plays an important role in the global sulfur cycle. Sulfur occurs in various oxidation states ranging from +6 in sulfate to -2 in sulfide (H2S). Sulfate reduction can occur in both an energy consuming assimilatory pathway and an energy producing dissimilatory pathway. The assimilatory pathway, which is found in a wide range of organisms, produces reduced sulfur compounds for the biosynthesis of S-containing amino acids and does not lead to direct excretion of sulfide. In the dissimilatory pathway, which is restricted to obligatory anaerobic bacterial and archaeal lineages, sulfate (or sulfur) is the terminal electron acceptor of the respiratory chain producing large quantities of inorganic sulfide. Both pathways start from the activation of sulfate by reaction with ATP to form adenylyl sulfate (APS). In the assimilatory pathway APS is converted to 3'-phosphoadenylyl sulfate (PAPS) and then reduced to sulfite, and sulfite is further reduced to sulfide by the assimilatory sulfite reductase. In the dissimilatory pathway APS is directly reduced to sulfite, and sulfite is further reduced to sulfide by the dissimilatory sulfite reductase. The capacity for oxidation of sulfur is quite widespread among bacteria and archaea, comprising phototrophs and chemolithoautotrophs. The SOX (sulfur-oxidation) system is a well-known sulfur oxidation pathway and is found in both photosynthetic and non-photosynthetic sulfur-oxidizing bacteria. Green sulfur bacteria and purple sulfur bacteria carry out anoxygenic photosynthesis with reduced sulfur compounds such as sulfide and elemental sulfur, as well as thiosulfate (in some species with the SOX system), as the electron donor for photoautotrophic growth. In some chemolithoautotrophic sulfur oxidizers (such as Thiobacillus denitrificans), it has been suggested that dissimilatory sulfur reduction enzymes operate in the reverse direction, forming a sulfur oxidation pathway from sulfite to APS and then to sulfate.

Cysteine biosynthesis, serine => cysteine (module M00021, complete in this genome)
(1) L-Serine => O-Acetyl-L-serine. L-Serine + Acetyl-CoA <=> O-Acetyl-L-serine + CoA (R00586, EC 2.3.1.30). Catalysed by serine O-acetyltransferase: E1956_19850, E1956_40450, cysE (E1956_11750).
(2) O-Acetyl-L-serine + Hydrogen sulfide => L-Cysteine. O-Acetyl-L-serine + Hydrogen sulfide <=> L-Cysteine + Acetate (R00897, EC 2.5.1.47). Catalysed by cysteine synthase: E1956_28465.

Assimilatory sulfate reduction, sulfate => H2S (module M00176, partly present)
(1) Sulfate <=> Adenylyl sulfate. ATP + Sulfate <=> Diphosphate + Adenylyl sulfate (R00529, EC 2.7.7.4). Catalysed by bifunctional enzyme CysN/CysC: cysN (E1956_28085); sulfate adenylyltransferase subunit 1: E1956_14605; sulfate adenylyltransferase subunit 2: cysD (E1956_14610), cysD (E1956_28090).
(2) Adenylyl sulfate => 3'-Phosphoadenylyl sulfate. ATP + Adenylyl sulfate <=> ADP + 3'-Phosphoadenylyl sulfate (R00509, EC 2.7.1.25). Catalysed by adenylylsulfate kinase: cysC (E1956_14990), cysC (E1956_15005); bifunctional enzyme CysN/CysC: cysN.
(3) 3'-Phosphoadenylyl sulfate => Sulfite. Thioredoxin + 3'-Phosphoadenylyl sulfate <=> Thioredoxin disulfide + Sulfite + Adenosine 3',5'-bisphosphate (R02021, EC 1.8.4.8). Catalysed by phosphoadenosine phosphosulfate reductase: E1956_14615.
(4) Sulfite <=> Hydrogen sulfide. Hydrogen sulfide + 3 NADP+ + 3 H2O <=> Sulfite + 3 NADPH + 3 H+ (R00858, EC 1.8.1.2). Catalysed by sulfite reductase (NADPH) hemoprotein beta-component: E1956_14625.

Dimethylsulfoniopropionate (DMSP) degradation, demethylation pathway, DMSP => methanethiol (module M00990, partly present)
(1) S,S-Dimethyl-beta-propiothetin => 3-(Methylthio)propanoate. Reaction R10333. No gene is listed for this step.
(2) 3-(Methylthio)propanoate => 3-(Methylthio)propanoyl-CoA. ATP + 3-(Methylthio)propanoate + CoA <=> AMP + Diphosphate + 3-(Methylthio)propanoyl-CoA (R10820, EC 6.2.1.44). Catalysed by 3-(methylthio)propionyl---CoA ligase: E1956_23975, E1956_30345, E1956_10420.
(3) 3-(Methylthio)propanoyl-CoA => 3-(Methylthio)acryloyl-CoA. 3-(Methylthio)propanoyl-CoA + Acceptor <=> 3-(Methylthio)acryloyl-CoA + Reduced acceptor (R11130, EC 1.3.99.41). Catalysed by 3-(methylsulfanyl)propanoyl-CoA dehydrogenase: E1956_18260, E1956_38855, E1956_05475, E1956_07505.
(4) 3-(Methylthio)acryloyl-CoA => Methanethiol + Acetaldehyde. Reaction R10936. No gene is listed for this step.

Further reactions
  Thiosulfate => Tetrathionate. 2 Thiosulfate + Decylubiquinone <=> Tetrathionate + Decylubiquinol (R07177, EC 1.8.5.2). Catalysed by thiosulfate dehydrogenase (quinone): E1956_27575.
  Sulfate <=> Adenylyl sulfate. ADP + Sulfate <=> Orthophosphate + Adenylyl sulfate (R00530, EC 2.7.7.5). Catalysed by sulfate adenylyltransferase (ADP) / ATP adenylyltransferase: E1956_12935.
  O-Succinyl-L-homoserine + Hydrogen sulfide => Succinate + L-Homocysteine. O-Succinyl-L-homoserine + Hydrogen sulfide <=> L-Homocysteine + Succinate (R01288, EC 2.5.1.-). Catalysed by O-succinylhomoserine sulfhydrylase: E1956_26720.
  Hydrogen sulfide => Polysulfide. n Hydrogen sulfide + n Quinone <=> Polysulfide + n Hydroquinone (R10152, EC 1.8.5.4). Catalysed by sulfide:quinone oxidoreductase: E1956_15375.
  S-Sulfanylglutathione => Sulfite. S-Sulfanylglutathione + Oxygen + H2O <=> Glutathione + Sulfite (R08678, EC 1.13.11.18). Catalysed by sulfur dioxygenase: E1956_30560.
  Sulfite => Sulfate. Sulfite + Quinone + H2O <=> Sulfate + Hydroquinone (R11487, EC 1.8.5.6). Catalysed by sulfite dehydrogenase (quinone) subunit SoeA: E1956_31910; sulfite dehydrogenase (quinone) subunit SoeB: E1956_31905; sulfite dehydrogenase (quinone) subunit SoeC: E1956_31900.
  Methanethiol => Hydrogen sulfide. Methanethiol + Oxygen + H2O <=> Hydrogen sulfide + Formaldehyde + Hydrogen peroxide (R01851, EC 1.8.3.4). Catalysed by methanethiol oxidase: E1956_17030.
  Thiosulfate => Sulfite. Thiosulfate + Cyanide ion <=> Sulfite + Thiocyanate (R01931, EC 2.8.1.1). Catalysed by thiosulfate/3-mercaptopyruvate sulfurtransferase: E1956_15605.
  L-Homoserine => O-Succinyl-L-homoserine. Succinyl-CoA + L-Homoserine <=> CoA + O-Succinyl-L-homoserine (R01777, EC 2.3.1.46). Catalysed by homoserine O-acetyltransferase/O-succinyltransferase: E1956_02480, E1956_42475.
  Alkanesulfonate => Sulfite. Alkanesulfonate + Reduced FMN + Oxygen <=> Aldehyde + FMN + Sulfite + H2O (R07210, EC 1.14.14.5). Catalysed by FMN reductase: E1956_26220; alkanesulfonate monooxygenase: E1956_16610, E1956_20175, E1956_20210, ssuD (E1956_09615).
  Methanesulfonic acid => Sulfite. Methanesulfonic acid + Reduced FMN + Oxygen <=> FMN + Sulfite + H2O + Formaldehyde (R10206, EC 1.14.14.34, 1.14.14.5). Catalysed by FMN reductase: E1956_26220; alkanesulfonate monooxygenase: E1956_16610, E1956_20175, E1956_20210, ssuD.

Other genes on the map
  E1956_09725: sulfate ABC transporter substrate-binding protein [K23163]
  cysT (E1956_09730): sulfate ABC transporter permease subunit CysT [K02046]
  cysW (E1956_09735): sulfate ABC transporter permease subunit CysW [K02047]
  E1956_09740: sulfate ABC transporter ATP-binding protein [K02045; EC 7.3.2.3]
  tauA (E1956_27695): taurine ABC transporter substrate-binding protein [K15551]
  tauA (E1956_01675): taurine ABC transporter substrate-binding protein [K15551]
  E1956_27705: ABC transporter permease subunit [K15552]
  E1956_01665: ABC transporter permease subunit [K15552]
  E1956_27700: ATP-binding cassette domain-containing protein [K10831; EC 7.6.2.7]
  E1956_01670: ATP-binding cassette domain-containing protein [K10831; EC 7.6.2.7]
  E1956_16600: nitrate ABC transporter substrate-binding protein [K15553]
  E1956_20200: ABC transporter substrate-binding protein [K15553]
  E1956_20215: ABC transporter substrate-binding protein [K15553]
  E1956_20230: ABC transporter substrate-binding protein [K15553]
  E1956_29080: transporter substrate-binding domain-containing protein [K15553]
  E1956_30595: ABC transporter substrate-binding protein [K15553]
  E1956_35325: ABC transporter substrate-binding protein [K15553]
  E1956_35415: sulfonate ABC transporter substrate-binding protein [K15553]
  E1956_38990: sulfonate ABC transporter substrate-binding protein [K15553]
  E1956_16590: ABC transporter permease [K15554]
  E1956_16595: ABC transporter permease [K15554]
  E1956_20225: ABC transporter permease subunit [K15554]
  E1956_29070: ABC transporter permease [K15554]
  ssuC (E1956_09620): aliphatic sulfonate ABC transporter permease SsuC [K15554]
  E1956_20220: ABC transporter ATP-binding protein [K15555; EC 7.6.2.14]
  E1956_29075: ABC transporter ATP-binding protein [K15555; EC 7.6.2.14]
  E1956_09625: ATP-binding cassette domain-containing protein [K15555; EC 7.6.2.14]

Modules complete in this genome
  Cysteine biosynthesis, serine => cysteine (M00021)
